AGORA2 Shigella dysenteriae Sd197: Transport, periplasmatic (part 2 of 5)
Organism: Shigella dysenteriae Sd197
1074 reactions.

201. Alpha-Hydroxyalprazolam diffusion extracellular to periplasm
   Alpha-Hydroxyalprazolam [extracellular space] <-> Alpha-Hydroxyalprazolam [periplasm]

202. Desmethylalfentanil Glucuronide (AM14 Glucuronide) diffusion extracellular to periplasm
   Desmethylalfentanil Glucuronide (AM14 Glucuronide) [extracellular space] <-> Desmethylalfentanil Glucuronide (AM14 Glucuronide) [periplasm]

203. Glucuronate transport in via proton symport Desmethylalfentanil Glucuronide (AM14 Glucuronide), periplasmatic
   Desmethylalfentanil Glucuronide (AM14 Glucuronide) [periplasm] + H+ [periplasm] -> Desmethylalfentanil Glucuronide (AM14 Glucuronide) [cytosol] + H+ [cytosol]

204. beta-glucuronidase reaction product export Desmethylalfentanil (AM14), periplasmatic
   Desmethylalfentanil (AM14) [cytosol] -> Desmethylalfentanil (AM14) [periplasm]

205. Desmethylalfentanil (AM14) diffusion extracellular to periplasm
   Desmethylalfentanil (AM14) [extracellular space] <-> Desmethylalfentanil (AM14) [periplasm]

206. beta-glucuronidase reaction product export AM1c (cyclosporine), periplasmatic
   AM1c (cyclosporine) [cytosol] -> AM1c (cyclosporine) [periplasm]

207. AM1c (cyclosporine) diffusion extracellular to periplasm
   AM1c (cyclosporine) [extracellular space] <-> AM1c (cyclosporine) [periplasm]

208. AM1c-glucuronide (cyclosporine) diffusion extracellular to periplasm
   AM1c-glucuronide (cyclosporine) [extracellular space] <-> AM1c-glucuronide (cyclosporine) [periplasm]

209. Glucuronate transport in via proton symport AM1c-glucuronide (cyclosporine), periplasmatic
   AM1c-glucuronide (cyclosporine) [periplasm] + H+ [periplasm] -> AM1c-glucuronide (cyclosporine) [cytosol] + H+ [cytosol]

210. N-(4-Hydroxyphenyl)Propanamide Glucuronide (AM5 Glucuronide) diffusion extracellular to periplasm
   N-(4-Hydroxyphenyl)Propanamide Glucuronide (AM5 Glucuronide) [extracellular space] <-> N-(4-Hydroxyphenyl)Propanamide Glucuronide (AM5 Glucuronide) [periplasm]

211. Glucuronate transport in via proton symport N-(4-Hydroxyphenyl)Propanamide Glucuronide (AM5 Glucuronide), periplasmatic
   N-(4-Hydroxyphenyl)Propanamide Glucuronide (AM5 Glucuronide) [periplasm] + H+ [periplasm] -> N-(4-Hydroxyphenyl)Propanamide Glucuronide (AM5 Glucuronide) [cytosol] + H+ [cytosol]

212. beta-glucuronidase reaction product export N-(4-Hydroxyphenyl)Propanamide (AM5), periplasmatic
   N-(4-Hydroxyphenyl)Propanamide (AM5) [cytosol] -> N-(4-Hydroxyphenyl)Propanamide (AM5) [periplasm]

213. N-(4-Hydroxyphenyl)Propanamide (AM5) diffusion extracellular to periplasm
   N-(4-Hydroxyphenyl)Propanamide (AM5) [extracellular space] <-> N-(4-Hydroxyphenyl)Propanamide (AM5) [periplasm]

214. Desmethylnoralfentanil Glucuronide (AM6 Glucuronide) diffusion extracellular to periplasm
   Desmethylnoralfentanil Glucuronide (AM6 Glucuronide) [extracellular space] <-> Desmethylnoralfentanil Glucuronide (AM6 Glucuronide) [periplasm]

215. Glucuronate transport in via proton symport Desmethylnoralfentanil Glucuronide (AM6 Glucuronide), periplasmatic
   Desmethylnoralfentanil Glucuronide (AM6 Glucuronide) [periplasm] + H+ [periplasm] -> Desmethylnoralfentanil Glucuronide (AM6 Glucuronide) [cytosol] + H+ [cytosol]

216. beta-glucuronidase reaction product export Desmethylnoralfentanil (AM6), periplasmatic
   Desmethylnoralfentanil (AM6) [cytosol] -> Desmethylnoralfentanil (AM6) [periplasm]

217. Desmethylnoralfentanil (AM6) diffusion extracellular to periplasm
   Desmethylnoralfentanil (AM6) [extracellular space] <-> Desmethylnoralfentanil (AM6) [periplasm]

218. Carboxylamiodarone Glucuronide (M19) diffusion extracellular to periplasm
   Carboxylamiodarone Glucuronide (M19) [extracellular space] <-> Carboxylamiodarone Glucuronide (M19) [periplasm]

219. Glucuronate transport in via proton symport Carboxylamiodarone Glucuronide (M19), periplasmatic
   Carboxylamiodarone Glucuronide (M19) [periplasm] + H+ [periplasm] -> Carboxylamiodarone Glucuronide (M19) [cytosol] + H+ [cytosol]

220. beta-glucuronidase reaction product export Carboxylamiodarone (M12), periplasmatic
   Carboxylamiodarone (M12) [cytosol] -> Carboxylamiodarone (M12) [periplasm]

221. Carboxylamiodarone (M12) diffusion extracellular to periplasm
   Carboxylamiodarone (M12) [extracellular space] <-> Carboxylamiodarone (M12) [periplasm]

222. Amiodarone Glucuronide (M16) diffusion extracellular to periplasm
   Amiodarone Glucuronide (M16) [extracellular space] <-> Amiodarone Glucuronide (M16) [periplasm]

223. Glucuronate transport in via proton symport Amiodarone Glucuronide (M16), periplasmatic
   Amiodarone Glucuronide (M16) [periplasm] + H+ [periplasm] -> Amiodarone Glucuronide (M16) [cytosol] + H+ [cytosol]

224. beta-glucuronidase reaction product export Amiodarone, periplasmatic
   Amiodarone [cytosol] -> Amiodarone [periplasm]

225. Amiodarone diffusion extracellular to periplasm
   Amiodarone [extracellular space] <-> Amiodarone [periplasm]

226. Amantadine M6 Glucuronide diffusion extracellular to periplasm
   Amantadine M6 Glucuronide [extracellular space] <-> Amantadine M6 Glucuronide [periplasm]

227. Glucuronate transport in via proton symport Amantadine M6 Glucuronide, periplasmatic
   Amantadine M6 Glucuronide [periplasm] + H+ [periplasm] -> Amantadine M6 Glucuronide [cytosol] + H+ [cytosol]

228. beta-glucuronidase reaction product export Oxidation Product Of M3 M6, periplasmatic
   Oxidation Product Of M3 M6 [cytosol] -> Oxidation Product Of M3 M6 [periplasm]

229. Oxidation Product Of M3 M6 diffusion extracellular to periplasm
   Oxidation Product Of M3 M6 [extracellular space] <-> Oxidation Product Of M3 M6 [periplasm]

230. 4-Aminobenzoylglycine Glucuronide diffusion extracellular to periplasm
   4-Aminobenzoylglycine Glucuronide [extracellular space] <-> 4-Aminobenzoylglycine Glucuronide [periplasm]

231. Glucuronate transport in via proton symport 4-Aminobenzoylglycine Glucuronide, periplasmatic
   4-Aminobenzoylglycine Glucuronide [periplasm] + H+ [periplasm] -> 4-Aminobenzoylglycine Glucuronide [cytosol] + H+ [cytosol]

232. beta-glucuronidase reaction product export 4-Aminobenzoylglycine, periplasmatic
   4-Aminobenzoylglycine [cytosol] -> 4-Aminobenzoylglycine [periplasm]

233. 4-Aminobenzoylglycine diffusion extracellular to periplasm
   4-Aminobenzoylglycine [extracellular space] <-> 4-Aminobenzoylglycine [periplasm]

234. L-arabinose diffusion extracellular to periplasm
   L-arabinose [extracellular space] <-> L-arabinose [periplasm]

235. L-arabinose transport via ABC system, periplasmatic, EC 3.6.3.17
   L-arabinose [periplasm] + ATP [cytosol] + H2O [cytosol] -> ADP [cytosol] + L-arabinose [cytosol] + H+ [cytosol] + phosphate [cytosol]

236. L-arabinose transport via proton symport, periplasmatic
   L-arabinose [periplasm] + H+ [periplasm] <-> L-arabinose [cytosol] + H+ [cytosol]

237. Arbutin diffusion extracellular to periplasm
   Arbutin [extracellular space] <-> Arbutin [periplasm]

238. arbutin transport via PEP:Pyr PTS, periplasmatic
   Arbutin [periplasm] + Phosphoenolpyruvate [cytosol] -> Arbutin 6-phosphate [cytosol] + Pyruvate [cytosol]

239. L-arginine diffusion extracellular to periplasm
   L-arginine [extracellular space] <-> L-arginine [periplasm]

240. L-arginine transport via ABC system, periplasmatic, EC 3.6.3.21
   L-arginine [periplasm] + ATP [cytosol] + H2O [cytosol] -> ADP [cytosol] + L-arginine [cytosol] + H+ [cytosol] + phosphate [cytosol]

241. Y+Lat2 Utilized Transport, periplasmatic
   L-arginine [periplasm] + Ornithine [cytosol] <-> L-arginine [cytosol] + Ornithine [periplasm]

242. Ornithine diffusion extracellular to periplasm
   Ornithine [extracellular space] <-> Ornithine [periplasm]

243. arsenite diffusion extracellular to periplasm
   arsenite [extracellular space] <-> arsenite [periplasm]

244. arsenite transport via diffusion, periplasmatic
   arsenite [periplasm] <-> arsenite [cytosol]

245. arsenate diffusion extracellular to periplasm
   arsenate [extracellular space] <-> arsenate [periplasm]

246. Arsenate transport via permease, periplasmatic
   arsenate [periplasm] <-> arsenate [cytosol]

247. L-aspartate diffusion extracellular to periplasm
   L-aspartate [extracellular space] <-> L-aspartate [periplasm]

248. L-aspartate transport via ABC system, periplasmatic, EC 3.6.3.21
   L-aspartate [periplasm] + ATP [cytosol] + H2O [cytosol] -> ADP [cytosol] + L-aspartate [cytosol] + H+ [cytosol] + phosphate [cytosol]

249. L-asparate transport via proton symport (3 H), periplasmatic
   L-aspartate [periplasm] + 3 H+ [periplasm] -> L-aspartate [cytosol] + 3 H+ [cytosol]

250. beta-glucuronidase reaction product export atorvastatin-acid, periplasmatic
   atorvastatin-acid [cytosol] -> atorvastatin-acid [periplasm]

251. atorvastatin-acid diffusion extracellular to periplasm
   atorvastatin-acid [extracellular space] <-> atorvastatin-acid [periplasm]

252. atorvastatin-acyl-glucuronide / G2 diffusion extracellular to periplasm
   atorvastatin-acyl-glucuronide / G2 [extracellular space] <-> atorvastatin-acyl-glucuronide / G2 [periplasm]

253. Glucuronate transport in via proton symport atorvastatin-acyl-glucuronide / G2, periplasmatic
   atorvastatin-acyl-glucuronide / G2 [periplasm] + H+ [periplasm] -> atorvastatin-acyl-glucuronide / G2 [cytosol] + H+ [cytosol]

254. atorvastatin-ether-glucuronide -G1 diffusion extracellular to periplasm
   atorvastatin-ether-glucuronide -G1 [extracellular space] <-> atorvastatin-ether-glucuronide -G1 [periplasm]

255. Glucuronate transport in via proton symport atorvastatin-ether-glucuronide -G1, periplasmatic
   atorvastatin-ether-glucuronide -G1 [periplasm] + H+ [periplasm] -> atorvastatin-ether-glucuronide -G1 [cytosol] + H+ [cytosol]

256. atorvastatin-lactone-ether-glucuronide / G3 diffusion extracellular to periplasm
   atorvastatin-lactone-ether-glucuronide / G3 [extracellular space] <-> atorvastatin-lactone-ether-glucuronide / G3 [periplasm]

257. Glucuronate transport in via proton symport atorvastatin-lactone-ether-glucuronide / G3, periplasmatic
   atorvastatin-lactone-ether-glucuronide / G3 [periplasm] + H+ [periplasm] -> atorvastatin-lactone-ether-glucuronide / G3 [cytosol] + H+ [cytosol]

258. beta-glucuronidase reaction product export atorvastatin-lactone, periplasmatic
   atorvastatin-lactone [cytosol] -> atorvastatin-lactone [periplasm]

259. atorvastatin-lactone diffusion extracellular to periplasm
   atorvastatin-lactone [extracellular space] <-> atorvastatin-lactone [periplasm]

260. Bis-(P-Hydroxy-Phenyl)-Pyridyl-2-Methane Glucuronide diffusion extracellular to periplasm
   Bis-(P-Hydroxy-Phenyl)-Pyridyl-2-Methane Glucuronide [extracellular space] <-> Bis-(P-Hydroxy-Phenyl)-Pyridyl-2-Methane Glucuronide [periplasm]

261. Glucuronate transport in via proton symport Bis-(P-Hydroxy-Phenyl)-Pyridyl-2-Methane Glucuronide, periplasmatic
   Bis-(P-Hydroxy-Phenyl)-Pyridyl-2-Methane Glucuronide [periplasm] + H+ [periplasm] -> Bis-(P-Hydroxy-Phenyl)-Pyridyl-2-Methane Glucuronide [cytosol] + H+ [cytosol]

262. beta-glucuronidase reaction product export (Bis-(P-Hydroxyphenyl)-Pyridyl-2-Methane, periplasmatic
   (Bis-(P-Hydroxyphenyl)-Pyridyl-2-Methane [cytosol] -> (Bis-(P-Hydroxyphenyl)-Pyridyl-2-Methane [periplasm]

263. (Bis-(P-Hydroxyphenyl)-Pyridyl-2-Methane diffusion extracellular to periplasm
   (Bis-(P-Hydroxyphenyl)-Pyridyl-2-Methane [extracellular space] <-> (Bis-(P-Hydroxyphenyl)-Pyridyl-2-Methane [periplasm]

264. beta-glucuronidase reaction product export BILR 355, periplasmatic
   BILR 355 [cytosol] -> BILR 355 [periplasm]

265. BILR 355 diffusion extracellular to periplasm
   BILR 355 [extracellular space] <-> BILR 355 [periplasm]

266. BILR M10 diffusion extracellular to periplasm
   BILR M10 [extracellular space] <-> BILR M10 [periplasm]

267. Glucuronate transport in via proton symport BILR M10, periplasmatic
   BILR M10 [periplasm] + H+ [periplasm] -> BILR M10 [cytosol] + H+ [cytosol]

268. BILR M12 diffusion extracellular to periplasm
   BILR M12 [extracellular space] <-> BILR M12 [periplasm]

269. Glucuronate transport in via proton symport BILR M12, periplasmatic
   BILR M12 [periplasm] + H+ [periplasm] -> BILR M12 [cytosol] + H+ [cytosol]

270. beta-glucuronidase reaction product export BILR M14, periplasmatic
   BILR M14 [cytosol] -> BILR M14 [periplasm]

271. BILR M14 diffusion extracellular to periplasm
   BILR M14 [extracellular space] <-> BILR M14 [periplasm]

272. BILR M15 diffusion extracellular to periplasm
   BILR M15 [extracellular space] <-> BILR M15 [periplasm]

273. Glucuronate transport in via proton symport BILR M15, periplasmatic
   BILR M15 [periplasm] + H+ [periplasm] -> BILR M15 [cytosol] + H+ [cytosol]

274. BILR M16 diffusion extracellular to periplasm
   BILR M16 [extracellular space] <-> BILR M16 [periplasm]

275. Glucuronate transport in via proton symport BILR M16, periplasmatic
   BILR M16 [periplasm] + H+ [periplasm] -> BILR M16 [cytosol] + H+ [cytosol]

276. beta-glucuronidase reaction product export BILR M7, periplasmatic
   BILR M7 [cytosol] -> BILR M7 [periplasm]

277. BILR M7 diffusion extracellular to periplasm
   BILR M7 [extracellular space] <-> BILR M7 [periplasm]

278. Bosentan Glucuronide diffusion extracellular to periplasm
   Bosentan Glucuronide [extracellular space] <-> Bosentan Glucuronide [periplasm]

279. Glucuronate transport in via proton symport Bosentan Glucuronide, periplasmatic
   Bosentan Glucuronide [periplasm] + H+ [periplasm] -> Bosentan Glucuronide [cytosol] + H+ [cytosol]

280. beta-glucuronidase reaction product export Bosentan, periplasmatic
   Bosentan [cytosol] -> Bosentan [periplasm]

281. Bosentan diffusion extracellular to periplasm
   Bosentan [extracellular space] <-> Bosentan [periplasm]

282. butanesulfonate diffusion extracellular to periplasm
   butanesulfonate [extracellular space] <-> butanesulfonate [periplasm]

283. butanesulfonate transport via ABC system, periplasmatic
   ATP [cytosol] + butanesulfonate [periplasm] + H2O [cytosol] -> ADP [cytosol] + butanesulfonate [cytosol] + H+ [cytosol] + phosphate [cytosol]

284. butyrate diffusion extracellular to periplasm
   Butyrate [extracellular space] <-> Butyrate [periplasm]

285. Butyrate transport via proton symport, periplasmatic
   Butyrate [periplasm] + H+ [periplasm] -> Butyrate [cytosol] + H+ [cytosol]

286. Benzoic Acid Glucuronide diffusion extracellular to periplasm
   Benzoic Acid Glucuronide [extracellular space] <-> Benzoic Acid Glucuronide [periplasm]

287. Glucuronate transport in via proton symport Benzoic Acid Glucuronide, periplasmatic
   Benzoic Acid Glucuronide [periplasm] + H+ [periplasm] -> Benzoic Acid Glucuronide [cytosol] + H+ [cytosol]

288. beta-glucuronidase reaction product export Benzoate, periplasmatic
   benzoate [cytosol] -> benzoate [periplasm]

289. benzoate diffusion extracellular to periplasm
   benzoate [extracellular space] <-> benzoate [periplasm]

290. chenodeoxycholate diffusion extracellular to periplasm
   chenodeoxycholate [extracellular space] <-> chenodeoxycholate [periplasm]

291. calcium(2+) diffusion extracellular to periplasm, EC 3.6.3.8
   calcium(2+) [extracellular space] <-> calcium(2+) [periplasm]

292. Calcium transport via proton antiport, irreversible, periplasmatic
   calcium(2+) [periplasm] + H+ [cytosol] -> calcium(2+) [cytosol] + H+ [periplasm]

293. S-carboxy ibuprofen glucuronide diffusion extracellular to periplasm
   S-carboxy ibuprofen glucuronide [extracellular space] <-> S-carboxy ibuprofen glucuronide [periplasm]

294. Glucuronate transport in via proton symport (in),S-carboxy ibuprofen glucuronide, periplasmatic
   S-carboxy ibuprofen glucuronide [periplasm] + H+ [periplasm] -> S-carboxy ibuprofen glucuronide [cytosol] + H+ [cytosol]

295. beta-glucuronidase reaction product export,S-carboxy ibuprofen, periplasmatic
   S-carboxy ibuprofen [cytosol] -> S-carboxy ibuprofen [periplasm]

296. S-carboxy ibuprofen diffusion extracellular to periplasm
   S-carboxy ibuprofen [extracellular space] <-> S-carboxy ibuprofen [periplasm]

297. Cob(I)alamin diffusion extracellular to periplasm
   Cob(I)alamin [extracellular space] <-> Cob(I)alamin [periplasm]

298. Cob(1)alamin transport via ABC system, periplasmatic, EC 3.6.3.33
   ATP [cytosol] + Cob(I)alamin [periplasm] + H2O [cytosol] -> ADP [cytosol] + Cob(I)alamin [cytosol] + H+ [cytosol] + phosphate [cytosol]

299. Cob(II)alamin diffusion extracellular to periplasm
   Cob(II)alamin [extracellular space] <-> Cob(II)alamin [periplasm]

300. Cob(II)alamin transport via ABC system, periplasmatic
   ATP [cytosol] + Cob(II)alamin [periplasm] + H2O [cytosol] -> ADP [cytosol] + Cob(II)alamin [cytosol] + H+ [cytosol] + phosphate [cytosol]

301. Carbamazepine Glucuronide diffusion extracellular to periplasm
   Carbamazepine Glucuronide [extracellular space] <-> Carbamazepine Glucuronide [periplasm]

302. Glucuronate transport in via proton symport Carbamazepine Glucuronide, periplasmatic
   Carbamazepine Glucuronide [periplasm] + H+ [periplasm] -> Carbamazepine Glucuronide [cytosol] + H+ [cytosol]

303. beta-glucuronidase reaction product export Carbamazepine, periplasmatic
   Carbamazepine [cytosol] -> Carbamazepine [periplasm]

304. Carbamazepine diffusion extracellular to periplasm
   Carbamazepine [extracellular space] <-> Carbamazepine [periplasm]

305. cadmium transport out via ABC system, periplasmatic
   ATP [cytosol] + Cadmium [cytosol] + H2O [cytosol] -> ADP [cytosol] + Cadmium [periplasm] + H+ [cytosol] + phosphate [cytosol]

306. Cadmium diffusion extracellular to periplasm
   Cadmium [extracellular space] <-> Cadmium [periplasm]

307. CD6168 Glucuronide diffusion extracellular to periplasm
   CD6168 Glucuronide [extracellular space] <-> CD6168 Glucuronide [periplasm]

308. Glucuronate transport in via proton symport CD6168 Glucuronide, periplasmatic
   CD6168 Glucuronide [periplasm] + H+ [periplasm] -> CD6168 Glucuronide [cytosol] + H+ [cytosol]

309. beta-glucuronidase reaction product export CD6168, periplasmatic
   CD6168 [cytosol] -> CD6168 [periplasm]

310. CD6168 diffusion extracellular to periplasm
   CD6168 [extracellular space] <-> CD6168 [periplasm]

311. L-cysteinylglycine diffusion extracellular to periplasm
   L-cysteinylglycine [extracellular space] <-> L-cysteinylglycine [periplasm]

312. L-cysteinylglycine transport via ABC system, periplasmatic
   ATP [cytosol] + L-cysteinylglycine [periplasm] + H2O [cytosol] -> ADP [cytosol] + L-cysteinylglycine [cytosol] + H+ [cytosol] + phosphate [cytosol]

313. Chloramphenicol 3-Glucuronide diffusion extracellular to periplasm
   Chloramphenicol 3-Glucuronide [extracellular space] <-> Chloramphenicol 3-Glucuronide [periplasm]

314. Glucuronate transport in via proton symport Chloramphenicol 3-Glucuronide, periplasmatic
   Chloramphenicol 3-Glucuronide [periplasm] + H+ [periplasm] -> Chloramphenicol 3-Glucuronide [cytosol] + H+ [cytosol]

315. beta-glucuronidase reaction product export Chloramphenicol, periplasmatic
   Chloramphenicol [cytosol] -> Chloramphenicol [periplasm]

316. Chloramphenicol diffusion extracellular to periplasm
   Chloramphenicol [extracellular space] <-> Chloramphenicol [periplasm]

317. Cholate diffusion extracellular to periplasm
   Cholate [extracellular space] <-> Cholate [periplasm]

318. Choline diffusion extracellular to periplasm
   Choline [extracellular space] <-> Choline [periplasm]

319. choline transport via proton symport, reversible, periplasmatic
   Choline [periplasm] + H+ [periplasm] <-> Choline [cytosol] + H+ [cytosol]

320. Citrate diffusion extracellular to periplasm
   Citrate [extracellular space] <-> Citrate [periplasm]

321. Citrate transport via succinate antiport, periplasmatic
   Citrate [periplasm] + Succinate [cytosol] <-> Citrate [cytosol] + Succinate [periplasm]

322. Succintate transport via proton symport (3 H), periplasmatic
   3 H+ [periplasm] + Succinate [periplasm] -> 3 H+ [cytosol] + Succinate [cytosol]

323. succinate transport via proton symport, periplasmatic
   H+ [periplasm] + Succinate [periplasm] <-> H+ [cytosol] + Succinate [cytosol]

324. Succinate diffusion extracellular to periplasm
   Succinate [extracellular space] <-> Succinate [periplasm]

325. iron (III) dicitrate transport via ABC system, periplasmatic
   ATP [cytosol] + 2 Citrate [periplasm] + Fe3+ [periplasm] + H2O [cytosol] -> ADP [cytosol] + 2 Citrate [cytosol] + Fe3+ [cytosol] + H+ [cytosol] + phosphate [cytosol]

326. Carboxycelecoxib Glucuronide diffusion extracellular to periplasm
   Carboxycelecoxib Glucuronide [extracellular space] <-> Carboxycelecoxib Glucuronide [periplasm]

327. Glucuronate transport in via proton symport Carboxycelecoxib Glucuronide, periplasmatic
   Carboxycelecoxib Glucuronide [periplasm] + H+ [periplasm] -> Carboxycelecoxib Glucuronide [cytosol] + H+ [cytosol]

328. beta-glucuronidase reaction product export Carboxycelecoxib, periplasmatic
   Carboxycelecoxib [cytosol] -> Carboxycelecoxib [periplasm]

329. Carboxycelecoxib diffusion extracellular to periplasm
   Carboxycelecoxib [extracellular space] <-> Carboxycelecoxib [periplasm]

330. Celecoxib Glucuronide diffusion extracellular to periplasm
   Celecoxib Glucuronide [extracellular space] <-> Celecoxib Glucuronide [periplasm]

331. Glucuronate transport in via proton symport Celecoxib Glucuronide, periplasmatic
   Celecoxib Glucuronide [periplasm] + H+ [periplasm] -> Celecoxib Glucuronide [cytosol] + H+ [cytosol]

332. beta-glucuronidase reaction product export Celecoxib, periplasmatic
   Celecoxib [cytosol] -> Celecoxib [periplasm]

333. Celecoxib diffusion extracellular to periplasm
   Celecoxib [extracellular space] <-> Celecoxib [periplasm]

334. beta-glucuronidase reaction product export Clopidogrel Carboxylic Acid, periplasmatic
   Clopidogrel Carboxylic Acid [cytosol] -> Clopidogrel Carboxylic Acid [periplasm]

335. Clopidogrel Carboxylic Acid diffusion extracellular to periplasm
   Clopidogrel Carboxylic Acid [extracellular space] <-> Clopidogrel Carboxylic Acid [periplasm]

336. Clopidogrel Acyl-Beta-D-Glucuronide diffusion extracellular to periplasm
   Clopidogrel Acyl-Beta-D-Glucuronide [extracellular space] <-> Clopidogrel Acyl-Beta-D-Glucuronide [periplasm]

337. Glucuronate transport in via proton symport Clopidogrel Acyl-Beta-D-Glucuronide, periplasmatic
   Clopidogrel Acyl-Beta-D-Glucuronide [periplasm] + H+ [periplasm] -> Clopidogrel Acyl-Beta-D-Glucuronide [cytosol] + H+ [cytosol]

338. Chloride diffusion extracellular to periplasm
   Chloride [extracellular space] <-> Chloride [periplasm]

339. Major Facilitator(MFS) TCDB:2.A.1.14.6, periplasmatic
   Chloride [periplasm] <-> Chloride [cytosol]

340. carbon dioxide diffusion extracellular to periplasm
   CO2 [extracellular space] <-> CO2 [periplasm]

341. CO2 Transporter via Diffusion, periplasmatic
   CO2 [periplasm] <-> CO2 [cytosol]

342. Co2+ diffusion extracellular to periplasm
   Co2+ [extracellular space] <-> Co2+ [periplasm]

343. cobalt transport in/out via permease (no H+), periplasmatic
   Co2+ [cytosol] <-> Co2+ [periplasm]

344. L-Carnitine diffusion extracellular to periplasm
   L-Carnitine [extracellular space] <-> L-Carnitine [periplasm]

345. Carnitine/butyrobetaine antiporter, periplasmatic
   L-Carnitine [periplasm] + gamma-butyrobetaine [cytosol] <-> L-Carnitine [cytosol] + gamma-butyrobetaine [periplasm]

346. gamma-butyrobetaine diffusion extracellular to periplasm
   gamma-butyrobetaine [extracellular space] <-> gamma-butyrobetaine [periplasm]

347. beta-glucuronidase reaction product export cerivastatin-M1, periplasmatic
   cerivastatin-M1 [cytosol] -> cerivastatin-M1 [periplasm]

348. cerivastatin-M1 diffusion extracellular to periplasm
   cerivastatin-M1 [extracellular space] <-> cerivastatin-M1 [periplasm]

349. beta-glucuronidase reaction product export cerivastatin-M23, periplasmatic
   cerivastatin-M23 [cytosol] -> cerivastatin-M23 [periplasm]

350. cerivastatin-M23 diffusion extracellular to periplasm
   cerivastatin-M23 [extracellular space] <-> cerivastatin-M23 [periplasm]

351. crotonobetaine diffusion extracellular to periplasm
   crotonobetaine [extracellular space] <-> crotonobetaine [periplasm]

352. Crotonobetaine transport, periplasmatic
   crotonobetaine [cytosol] -> crotonobetaine [periplasm]

353. Cu2+ diffusion extracellular to periplasm
   Cu2+ [extracellular space] <-> Cu2+ [periplasm]

354. Copper transport via ABC system, periplasmatic
   ATP [cytosol] + Cu2+ [periplasm] + H2O [cytosol] -> ADP [cytosol] + Cu2+ [cytosol] + H+ [cytosol] + phosphate [cytosol]

355. Copper export via ATPase, periplasmatic
   ATP [cytosol] + Cu2+ [cytosol] + H2O [cytosol] -> ADP [cytosol] + Cu2+ [periplasm] + H+ [cytosol] + phosphate [cytosol]

356. cerivastatin-M1-glucuronide diffusion extracellular to periplasm
   cerivastatin-M1-glucuronide [extracellular space] <-> cerivastatin-M1-glucuronide [periplasm]

357. Glucuronate transport in via proton symport cerivastatin-M1-glucuronide, periplasmatic
   cerivastatin-M1-glucuronide [periplasm] + H+ [periplasm] -> cerivastatin-M1-glucuronide [cytosol] + H+ [cytosol]

358. cerivastatin-M23-glucuronide diffusion extracellular to periplasm
   cerivastatin-M23-glucuronide [extracellular space] <-> cerivastatin-M23-glucuronide [periplasm]

359. Glucuronate transport in via proton symport cerivastatin-M23-glucuronide, periplasmatic
   cerivastatin-M23-glucuronide [periplasm] + H+ [periplasm] -> cerivastatin-M23-glucuronide [cytosol] + H+ [cytosol]

360. Cytidine diffusion extracellular to periplasm
   Cytidine [extracellular space] <-> Cytidine [periplasm]

361. Cytidine Transport in via Proton Symport, Reversible, periplasmatic
   Cytidine [periplasm] + H+ [periplasm] <-> Cytidine [cytosol] + H+ [cytosol]

362. Deaminated Amiodarone Glucuronide (M14) diffusion extracellular to periplasm
   Deaminated Amiodarone Glucuronide (M14) [extracellular space] <-> Deaminated Amiodarone Glucuronide (M14) [periplasm]

363. Glucuronate transport in via proton symport Deaminated Amiodarone Glucuronide (M14), periplasmatic
   Deaminated Amiodarone Glucuronide (M14) [periplasm] + H+ [periplasm] -> Deaminated Amiodarone Glucuronide (M14) [cytosol] + H+ [cytosol]

364. beta-glucuronidase reaction product export Deaminated Amiodarone (M5), periplasmatic
   Deaminated Amiodarone (M5) [cytosol] -> Deaminated Amiodarone (M5) [periplasm]

365. Deaminated Amiodarone (M5) diffusion extracellular to periplasm
   Deaminated Amiodarone (M5) [extracellular space] <-> Deaminated Amiodarone (M5) [periplasm]

366. 2-deoxyadenosine diffusion extracellular to periplasm
   2-deoxyadenosine [extracellular space] <-> 2-deoxyadenosine [periplasm]

367. deoxyadenosine transport in via proton symport reversible, periplasmatic
   2-deoxyadenosine [periplasm] + H+ [periplasm] <-> 2-deoxyadenosine [cytosol] + H+ [cytosol]

368. Diclofenac Acyl Glucuronide diffusion extracellular to periplasm
   Diclofenac Acyl Glucuronide [extracellular space] <-> Diclofenac Acyl Glucuronide [periplasm]

369. Glucuronate transport in via proton symport Diclofenac Acyl Glucuronide, periplasmatic
   Diclofenac Acyl Glucuronide [periplasm] + H+ [periplasm] -> Diclofenac Acyl Glucuronide [cytosol] + H+ [cytosol]

370. beta-glucuronidase reaction product export Diclofenac, periplasmatic
   Diclofenac [cytosol] -> Diclofenac [periplasm]

371. Diclofenac diffusion extracellular to periplasm
   Diclofenac [extracellular space] <-> Diclofenac [periplasm]

372. Deoxycytidine diffusion extracellular to periplasm
   Deoxycytidine [extracellular space] <-> Deoxycytidine [periplasm]

373. deoxycytidine transport in via proton symport reversible, periplasmatic
   Deoxycytidine [periplasm] + H+ [periplasm] <-> Deoxycytidine [cytosol] + H+ [cytosol]

374. Di-N-Desethylamiodarone Glucuronide Conjugate (DDEA_Glc)  diffusion extracellular to periplasm
   Di-N-Desethylamiodarone Glucuronide Conjugate (DDEA_Glc) [extracellular space] <-> Di-N-Desethylamiodarone Glucuronide Conjugate (DDEA_Glc) [periplasm]

375. Glucuronate transport in via proton symport Di-N-Desethylamiodarone Glucuronide Conjugate (DDEA_Glc), periplasmatic
   Di-N-Desethylamiodarone Glucuronide Conjugate (DDEA_Glc) [periplasm] + H+ [periplasm] -> Di-N-Desethylamiodarone Glucuronide Conjugate (DDEA_Glc) [cytosol] + H+ [cytosol]

376. beta-glucuronidase reaction product export Di-N-Desethylamiodarone (DDEA), periplasmatic
   Di-N-Desethylamiodarone (DDEA) [cytosol] -> Di-N-Desethylamiodarone (DDEA) [periplasm]

377. Di-N-Desethylamiodarone (DDEA)  diffusion extracellular to periplasm
   Di-N-Desethylamiodarone (DDEA) [extracellular space] <-> Di-N-Desethylamiodarone (DDEA) [periplasm]

378. Desmethylastemozole Glucuronide diffusion extracellular to periplasm
   Desmethylastemozole Glucuronide [extracellular space] <-> Desmethylastemozole Glucuronide [periplasm]

379. Glucuronate transport in via proton symport Desmethylastemozole Glucuronide, periplasmatic
   Desmethylastemozole Glucuronide [periplasm] + H+ [periplasm] -> Desmethylastemozole Glucuronide [cytosol] + H+ [cytosol]

380. beta-glucuronidase reaction product export Desmethylastemizole, periplasmatic
   Desmethylastemizole [cytosol] -> Desmethylastemizole [periplasm]

381. Desmethylastemizole diffusion extracellular to periplasm
   Desmethylastemizole [extracellular space] <-> Desmethylastemizole [periplasm]

382. Gemcitabine diffusion extracellular to periplasm
   Gemcitabine [extracellular space] <-> Gemcitabine [periplasm]

383. Cytidine Deaminase (Gemcitabine), periplasmatic
   Gemcitabine + H2O + H+ -> 2,2-Difluorodeoxyuridine + Ammonium  (periplasm)

384. 2,2-Difluorodeoxyuridine diffusion extracellular to periplasm
   2,2-Difluorodeoxyuridine [extracellular space] <-> 2,2-Difluorodeoxyuridine [periplasm]

385. Deoxyguanosine diffusion extracellular to periplasm
   Deoxyguanosine [extracellular space] <-> Deoxyguanosine [periplasm]

386. deoxyguanosine transport in via proton symport, periplasmatic
   Deoxyguanosine [periplasm] + H+ [periplasm] -> Deoxyguanosine [cytosol] + H+ [cytosol]

387. Digoxin 16-Glucuronide diffusion extracellular to periplasm
   Digoxin 16-Glucuronide [extracellular space] <-> Digoxin 16-Glucuronide [periplasm]

388. Glucuronate transport in via proton symport Digoxin 16-Glucuronide, periplasmatic
   Digoxin 16-Glucuronide [periplasm] + H+ [periplasm] -> Digoxin 16-Glucuronide [cytosol] + H+ [cytosol]

389. beta-glucuronidase reaction product export Digoxin, periplasmatic
   Digoxin [cytosol] -> Digoxin [periplasm]

390. Digoxin diffusion extracellular to periplasm
   Digoxin [extracellular space] <-> Digoxin [periplasm]

391. Deoxyinosine diffusion extracellular to periplasm
   Deoxyinosine [extracellular space] <-> Deoxyinosine [periplasm]

392. deoxyinosine transport in via proton symport, periplasmatic
   Deoxyinosine [periplasm] + H+ [periplasm] -> Deoxyinosine [cytosol] + H+ [cytosol]

393. Deleobuvir Glucuronide diffusion extracellular to periplasm
   Deleobuvir Glucuronide [extracellular space] <-> Deleobuvir Glucuronide [periplasm]

394. Glucuronate transport in via proton symport Deleobuvir Glucuronide, periplasmatic
   Deleobuvir Glucuronide [periplasm] + H+ [periplasm] -> Deleobuvir Glucuronide [cytosol] + H+ [cytosol]

395. beta-glucuronidase reaction product export Deleobuvir, periplasmatic
   Deleobuvir [cytosol] -> Deleobuvir [periplasm]

396. Deleobuvir diffusion extracellular to periplasm
   Deleobuvir [extracellular space] <-> Deleobuvir [periplasm]

397. Dimethyl sulfoxide diffusion extracellular to periplasm
   Dimethyl sulfoxide [extracellular space] <-> Dimethyl sulfoxide [periplasm]

398. Dimethyl sulfide diffusion extracellular to periplasm
   Dimethyl sulfide [extracellular space] <-> Dimethyl sulfide [periplasm]

399. beta-glucuronidase reaction product export 5-O-Desmethyl Donepezil, periplasmatic
   5-O-Desmethyl Donepezil [cytosol] -> 5-O-Desmethyl Donepezil [periplasm]

400. 5-O-Desmethyl Donepezil diffusion extracellular to periplasm
   5-O-Desmethyl Donepezil [extracellular space] <-> 5-O-Desmethyl Donepezil [periplasm]

401. beta-glucuronidase reaction product export 6-O-Desmethyldonepezil, periplasmatic
   6-O-Desmethyldonepezil [cytosol] -> 6-O-Desmethyldonepezil [periplasm]

402. 6-O-Desmethyldonepezil diffusion extracellular to periplasm
   6-O-Desmethyldonepezil [extracellular space] <-> 6-O-Desmethyldonepezil [periplasm]

403. Donepezil Metabolite M11 diffusion extracellular to periplasm
   Donepezil Metabolite M11 [extracellular space] <-> Donepezil Metabolite M11 [periplasm]

404. Glucuronate transport in via proton symport Donepezil Metabolite M11, periplasmatic
   Donepezil Metabolite M11 [periplasm] + H+ [periplasm] -> Donepezil Metabolite M11 [cytosol] + H+ [cytosol]

405. Donepezil Metabolite M12 diffusion extracellular to periplasm
   Donepezil Metabolite M12 [extracellular space] <-> Donepezil Metabolite M12 [periplasm]

406. Glucuronate transport in via proton symport Donepezil Metabolite M12, periplasmatic
   Donepezil Metabolite M12 [periplasm] + H+ [periplasm] -> Donepezil Metabolite M12 [cytosol] + H+ [cytosol]

407. Donepezil Metabolite M13 diffusion extracellular to periplasm
   Donepezil Metabolite M13 [extracellular space] <-> Donepezil Metabolite M13 [periplasm]

408. Glucuronate transport in via proton symport Donepezil Metabolite M13, periplasmatic
   Donepezil Metabolite M13 [periplasm] + H+ [periplasm] -> Donepezil Metabolite M13 [cytosol] + H+ [cytosol]

409. Donepezil Metabolite M14 diffusion extracellular to periplasm
   Donepezil Metabolite M14 [extracellular space] <-> Donepezil Metabolite M14 [periplasm]

410. Glucuronate transport in via proton symport Donepezil Metabolite M14, periplasmatic
   Donepezil Metabolite M14 [periplasm] + H+ [periplasm] -> Donepezil Metabolite M14 [cytosol] + H+ [cytosol]

411. beta-glucuronidase reaction product export Donepezil Metabolite M9, periplasmatic
   Donepezil Metabolite M9 [cytosol] -> Donepezil Metabolite M9 [periplasm]

412. Donepezil Metabolite M9 diffusion extracellular to periplasm
   Donepezil Metabolite M9 [extracellular space] <-> Donepezil Metabolite M9 [periplasm]

413. Etravarine Dihydroxylated Glucuronide diffusion extracellular to periplasm
   Etravarine Dihydroxylated Glucuronide [extracellular space] <-> Etravarine Dihydroxylated Glucuronide [periplasm]

414. Glucuronate transport in via proton symport Etravarine Dihydroxylated Glucuronide, periplasmatic
   Etravarine Dihydroxylated Glucuronide [periplasm] + H+ [periplasm] -> Etravarine Dihydroxylated Glucuronide [cytosol] + H+ [cytosol]

415. beta-glucuronidase reaction product export Etravarine Dihydroxylated (M4  M5  M6), periplasmatic
   Etravarine Dihydroxylated (M4, M5, M6) [cytosol] -> Etravarine Dihydroxylated (M4, M5, M6) [periplasm]

416. Etravarine Dihydroxylated (M4, M5, M6) diffusion extracellular to periplasm
   Etravarine Dihydroxylated (M4, M5, M6) [extracellular space] <-> Etravarine Dihydroxylated (M4, M5, M6) [periplasm]

417. Dihydroxyvoriconazole Glucuronide diffusion extracellular to periplasm
   Dihydroxyvoriconazole Glucuronide [extracellular space] <-> Dihydroxyvoriconazole Glucuronide [periplasm]

418. Glucuronate transport in via proton symport Dihydroxyvoriconazole Glucuronide, periplasmatic
   Dihydroxyvoriconazole Glucuronide [periplasm] + H+ [periplasm] -> Dihydroxyvoriconazole Glucuronide [cytosol] + H+ [cytosol]

419. beta-glucuronidase reaction product export Dihydroxyvoriconazole, periplasmatic
   Dihydroxyvoriconazole [cytosol] -> Dihydroxyvoriconazole [periplasm]